A KEGG organism pathway
Organism: Bacillus cabrialesii (Prokaryotes > Bacteria > Bacilli > Bacillus)
Derived from the reference map by orthology, which does not show that the pathway is active here.

Reactions:
- Digalactosylceramide => Galactosylceramide. Digalactosylceramide + H2O <=> Galactosylceramide + D-Galactose (R04019, EC 3.2.1.22). Catalysed by alpha-galactosidase: melA (EFK13_15400).
- Lactosylceramide => Glucosylceramide. Lactosylceramide + H2O <=> Glucosylceramide + D-Galactose (R03355, EC 3.2.1.23). Catalysed by beta-galactosidase: EFK13_04095.
- alpha-D-Galactosyl-(1->4)-beta-D-galactosyl-(1->4)-beta-D-glucosyl-(1<->1)-ceramide => Lactosylceramide. alpha-D-Galactosyl-(1->4)-beta-D-galactosyl-(1->4)-beta-D-glucosyl-(1<->1)-ceramide + H2O <=> D-Galactose + Lactosylceramide (R03618, EC 3.2.1.22). Catalysed by alpha-galactosidase: melA.

The pathway described above: Sphingolipid metabolism - Bacillus cabrialesii
KEGG pathway bcab00600
Class: Metabolism > Lipid metabolism
